Tetrahydrofolate interconversion in Chitinophaga niabensis

Class: One-carbon metabolism. Proteins placed by automatic annotation (unreviewed entries).

Member: glycine hydroxymethyltransferase (EC 2.1.2.1). Genes: glyA (SAMN04488055_5039, A0A1N6K426)
  (6R)-5,10-methylene-5,6,7,8-tetrahydrofolate + glycine + H2O = (6S)-5,6,7,8-tetrahydrofolate + L-serine [RHEA:15481]
Member: methylenetetrahydrofolate reductase (NADH) (EC 1.5.1.54); methylenetetrahydrofolate reductase [NAD(P)H] (EC 1.5.1.20). Genes: SAMN04488055_4106 (A0A1N6JK97)
  (6S)-5-methyl-5,6,7,8-tetrahydrofolate + NAD(+) = (6R)-5,10-methylene-5,6,7,8-tetrahydrofolate + NADH + H(+) [RHEA:19821]
Member: methylenetetrahydrofolate dehydrogenase (NADP(+)) (EC 1.5.1.5); methenyltetrahydrofolate cyclohydrolase (EC 3.5.4.9). Genes: folD (SAMN04488055_3301, A0A1N6HCF4)
  (6R)-5,10-methylene-5,6,7,8-tetrahydrofolate + NADP(+) = (6R)-5,10-methenyltetrahydrofolate + NADPH [RHEA:22812]
  (6R)-5,10-methenyltetrahydrofolate + H2O = (6R)-10-formyltetrahydrofolate + H(+) [RHEA:23700]
